Pathway: Ascorbate and aldarate metabolism - Billgrantia tianxiuensis
KEGG pathway htx00053
Organism: Billgrantia tianxiuensis (Prokaryotes > Bacteria > other Gammaproteobacteria > Billgrantia)
The steps and any description are KEGG's general ones. This genome's genes are matched to them by orthology.
Only part of this genome's gene assignments is listed here.
Class: Metabolism > Carbohydrate metabolism

Reactions:
- UDP-glucose => UDP-glucuronate. UDP-glucose + H2O + 2 NAD+ <=> UDP-glucuronate + 2 NADH + 2 H+ (R00286, EC 1.1.1.22). Catalysed by UDPglucose 6-dehydrogenase: EKK97_12855, EKK97_16395.
- D-Glucuronolactone <=> D-Glucarate. D-Glucuronolactone + NAD+ + 2 H2O <=> D-Glucarate + NADH + H+ (R02957, EC 1.2.1.3). Catalysed by aldehyde dehydrogenase (NAD+): EKK97_16615, EKK97_18660, EKK97_23045.
- 5-Dehydro-4-deoxy-D-glucarate <=> 2,5-Dioxopentanoate. 5-Dehydro-4-deoxy-D-glucarate <=> 2,5-Dioxopentanoate + H2O + CO2 (R02279, EC 4.2.1.41). Catalysed by 5-dehydro-4-deoxyglucarate dehydratase: kdgD (EKK97_00170).
- 2,5-Dioxopentanoate <=> 2-Oxoglutarate. 2,5-Dioxopentanoate + NADP+ + H2O <=> 2-Oxoglutarate + NADPH + H+ (R00264, EC 1.2.1.26, 1.2.1.3). Catalysed by aldehyde dehydrogenase (NAD+): EKK97_16615, EKK97_18660, EKK97_23045; 2,5-dioxopentanoate dehydrogenase: EKK97_06865.
- D-Galacturonate => D-Galactaro-1,5-lactone. D-Galacturonate + NAD+ <=> D-Galactaro-1,5-lactone + NADH + H+ (R10841, EC 1.1.1.203). Catalysed by uronate dehydrogenase: EKK97_00200.
- D-Galactaro-1,5-lactone <=> D-Galactaro-1,4-lactone (R10846, EC 5.4.1.4). Catalysed by D-galactarolactone isomerase: EKK97_00195.
- D-Galactaro-1,4-lactone <=> 5-Dehydro-4-deoxy-D-glucarate (R10847, EC 5.5.1.27). Catalysed by D-galactarolactone cycloisomerase: EKK97_00190.
- L-Arabinonate <=> 2-Dehydro-3-deoxy-L-arabinonate. L-Arabinonate <=> 2-Dehydro-3-deoxy-L-arabinonate + H2O (R02522, EC 4.2.1.25). Catalysed by L-arabonate dehydrase: EKK97_06845.
